DNA replication in Pedobacter metabolipauper

Class: Genetic information processing. Proteins placed by automatic annotation (unreviewed entries).

Member: ribonucleoside-diphosphate reductase (EC 1.17.4.1). Genes: ATK78_3667 (A0A4R6SRB4)
  a 2'-deoxyribonucleoside 5'-diphosphate + [thioredoxin]-disulfide + H2O = a ribonucleoside 5'-diphosphate + [thioredoxin]-dithiol [RHEA:23252]
Other members. Genes: ATK78_3668 (A0A4R6SSI5)
